Arginine biosynthesis - Devosia oryziradicis
KEGG pathway doy00220
Organism: Devosia oryziradicis (Prokaryotes > Bacteria > Alphaproteobacteria > Devosia)
Derived from the reference map by orthology, which does not show that the pathway is active here.
Class: Metabolism > Amino acid metabolism

Ornithine biosynthesis, glutamate => ornithine (module M00028, complete in this genome):
Step 1: L-Glutamate => N-Acetyl-L-glutamate. Acetyl-CoA + L-Glutamate <=> CoA + N-Acetyl-L-glutamate (R00259, EC 2.3.1.1). Catalysed by glutamate N-acetyltransferase / amino-acid N-acetyltransferase: argJ (JI749_04540).
Step 2: N-Acetyl-L-glutamate => N-Acetyl-L-glutamate 5-phosphate. ATP + N-Acetyl-L-glutamate <=> ADP + N-Acetyl-L-glutamate 5-phosphate (R02649, EC 2.7.2.8). Catalysed by acetylglutamate kinase: argB (JI749_00505).
Step 3: N-Acetyl-L-glutamate 5-phosphate => N-Acetyl-L-glutamate 5-semialdehyde. N-Acetyl-L-glutamate 5-semialdehyde + Orthophosphate + NADP+ <=> N-Acetyl-L-glutamate 5-phosphate + NADPH + H+ (R03443, EC 1.2.1.38). Catalysed by N-acetyl-gamma-glutamyl-phosphate reductase: argC (JI749_03355).
Step 4: N-Acetyl-L-glutamate 5-semialdehyde => N-Acetylornithine. N-Acetylornithine + 2-Oxoglutarate <=> N-Acetyl-L-glutamate 5-semialdehyde + L-Glutamate (R02283, EC 2.6.1.11). Catalysed by acetylornithine/N-succinyldiaminopimelate aminotransferase: JI749_17110.
Step 5: N-Acetylornithine <=> L-Ornithine. N-Acetylornithine + L-Glutamate <=> L-Ornithine + N-Acetyl-L-glutamate (R02282, EC 2.3.1.35). Catalysed by glutamate N-acetyltransferase / amino-acid N-acetyltransferase: argJ.

Arginine biosynthesis, ornithine => arginine (module M00844, complete in this genome):
Step 1: Carbamoyl phosphate + L-Ornithine => L-Citrulline. Carbamoyl phosphate + L-Ornithine <=> Orthophosphate + L-Citrulline (R01398, EC 2.1.3.3). Catalysed by ornithine carbamoyltransferase: argF (JI749_17105).
Step 2: L-Citrulline + L-Aspartate => N-(L-Arginino)succinate. ATP + L-Citrulline + L-Aspartate <=> AMP + Diphosphate + N-(L-Arginino)succinate (R01954, EC 6.3.4.5). Catalysed by argininosuccinate synthase: JI749_03115.
Step 3: N-(L-Arginino)succinate => L-Arginine + Fumarate. N-(L-Arginino)succinate <=> Fumarate + L-Arginine (R01086, EC 4.3.2.1). Catalysed by argininosuccinate lyase: argH (JI749_04365).

Ornithine-ammonia cycle (module M00978, partly present):
Step 1: Ammonia => L-Glutamine. ATP + L-Glutamate + Ammonia <=> ADP + Orthophosphate + L-Glutamine (R00253, EC 6.3.1.2). Catalysed by glutamine synthetase: glnA (JI749_12080), JI749_17150.
Step 2: L-Glutamine => Carbamoyl phosphate. 2 ATP + L-Glutamine + HCO3- + H2O <=> 2 ADP + Orthophosphate + L-Glutamate + Carbamoyl phosphate (R00575, EC 6.3.5.5). Catalysed by carbamoyl-phosphate synthase large subunit: carB (JI749_07755); carbamoyl-phosphate synthase small subunit: carA (JI749_07895).
Step 3: Carbamoyl phosphate => L-Citrulline. Reaction R01398 (argF), as in step 1 of module M00844.
Step 4: L-Citrulline => N-(L-Arginino)succinate. Reaction R01954 (JI749_03115), as in step 2 of module M00844.
Step 5: N-(L-Arginino)succinate => L-Arginine. Reaction R01086 (argH), as in step 3 of module M00844.
Step 6: L-Arginine => CO2 + Ammonia. Reaction R13308. No gene is listed for this step.

Further reactions:
L-Arginine => L-Ornithine + Urea. L-Arginine + H2O <=> L-Ornithine + Urea (R00551, EC 3.5.3.1). Catalysed by arginase: rocF (JI749_12020).
L-Glutamate <=> Ammonia. L-Glutamate + NAD+ + H2O <=> 2-Oxoglutarate + Ammonia + NADH + H+ (R00243, EC 1.4.1.2). Catalysed by glutamate dehydrogenase: JI749_14460.
L-Glutamine => Ammonia. L-Glutamine + H2O <=> L-Glutamate + Ammonia (R00256, EC 3.5.1.2, 6.3.5.5). Catalysed by carbamoyl-phosphate synthase large subunit: carB; carbamoyl-phosphate synthase small subunit: carA; phosphoribosylformylglycinamidine synthase subunit PurQ / glutaminase: purQ (JI749_10050).
Urea-1-carboxylate => CO2. Urea-1-carboxylate + H2O <=> 2 CO2 + 2 Ammonia (R00005, EC 3.5.1.54). Catalysed by allophanate hydrolase: JI749_12505.
Urea => Ammonia + HCO3-. Urea + 2 H2O <=> HCO3- + 2 Ammonia (R13420, EC 3.5.1.5). Catalysed by urease subunit alpha: ureC (JI749_08305); urease subunit beta: JI749_08315; urease subunit gamma: JI749_08320.
2-Oxoglutarate => L-Glutamate. L-Aspartate + 2-Oxoglutarate <=> Oxaloacetate + L-Glutamate (R00355, EC 2.6.1.1). Catalysed by aspartate aminotransferase: JI749_08690; aspartate aminotransferase: JI749_16520.

Modules complete in this genome:
Ornithine biosynthesis, glutamate => ornithine (M00028)
Arginine biosynthesis, ornithine => arginine (M00844)
